Organism: Lolium perenne
Source: MapMan bin assignment (PLAZA 5.0)

Genes assigned to this bin (2):
- V3.Lp_chr4_0G25386
- V3.Lp_chr7_0.1G1842

MapMan bin: Amino acid metabolism > biosynthesis > aspartate family > asparagine > omega-amidase
Identifier: 4.1.2.1.4
Parent bin: Amino acid metabolism > biosynthesis > aspartate family > asparagine
